Organism: Polytolypa hystricis UAMH7299. Proteins placed by automatic annotation (unreviewed entries).

Sub-pathway: L-alanine and anthranilate from L-kynurenine
Step 1 of 1: kynureninase (EC 3.7.1.3). Genes: BNA5 (AJ80_03328, A0A2B7YK26)
  3-hydroxy-L-kynurenine + H2O = 3-hydroxyanthranilate + L-alanine + H(+) [RHEA:25143]
  L-kynurenine + H2O = anthranilate + L-alanine + H(+) [RHEA:16813]

Pathway: L-kynurenine degradation (amino-acid degradation) in Polytolypa hystricis UAMH7299.
